Arginine and proline metabolism in Dialister sp. UBA1703 (metagenomic species pangenome msp_1153)
Subsystem of Gut microbiome atlas model msp_1153, a genome-scale metabolic model of Dialister sp. UBA1703 (metagenomic species pangenome msp_1153). It holds 18 reactions.
The model file names no subsystems; reactions are grouped by the subsystem or pathway that their identifiers have in BiGG, VMH, KEGG or MetaCyc, so a group may be only a fragment of its pathway.

- NAD + L-Proline <=> NADH + H+ + 1-Pyrroline-5-carboxylate in the cytosol. L-Proline:NAD+ 5-oxidoreductase (EC 1.5.1.2), no gene assigned.
- NADP + L-Proline <=> NADPH + H+ + 1-Pyrroline-5-carboxylate in the cytosol. L-Proline:NADP+ 5-oxidoreductase (EC 1.5.1.2), no gene assigned.
- H2O + NADP + 4-Aminobutanal => NADPH + 2 H+ + GABA in the cytosol. 4-Aminobutyraldehyde:NAD+ oxidoreductase (EC 1.2.1.3), no gene assigned.
- 2-Oxoglutarate + N-Acetylornithine <=> L-Glutamate + 2-Acetamido-5-oxopentanoate in the cytosol. N2-Acetyl-L-ornithine:2-oxoglutarate aminotransferase (EC 2.6.1.11), no gene assigned.
- ATP + L-Glutamate + H+ <=> ADP + L-Glutamyl 5-phosphate in the cytosol. ATP:L-glutamate 5-phosphotransferase (EC 2.7.2.11), no gene assigned.
- NADP + Phosphate + L-Glutamate5-semialdehyde <=> NADPH + L-Glutamyl 5-phosphate in the cytosol. L-Glutamate-5-semialdehyde:NADP+ 5-oxidoreductase (phosphorylationg) (EC 1.2.1.41), no gene assigned.
- L-Glutamate + N-Acetylornithine <=> Ornithine + N-Acetyl-L-glutamate in the cytosol. N2-Acetyl-L-ornithine:L-glutamate N-acetyltransferase (EC 2.3.1.35), no gene assigned.
- Ornithine + H+ => CO2 + Putrescine in the cytosol. L-Ornithine carboxy-lyase (EC 4.1.1.17), no gene assigned.
- Acetyl-CoA + Putrescine => CoA + H+ + N-Acetylputrescine in the cytosol. Acetyl-CoA:alkane-alpha,omega-diamine N-acetyltransferase (EC 2.3.1.57), no gene assigned.
- Ornithine + Carbamoylphosphate => Phosphate + 2 H+ + Citrulline in the cytosol. Carbamoyl-phosphate:L-ornithine carbamoyltransferase (EC 2.1.3.3), no gene assigned.
- ATP + H+ + N-Acetyl-L-glutamate <=> ADP + n-acetylglutamyl-phosphate in the cytosol. ATP:N-acetyl-L-glutamate 5-phosphotransferase (EC 2.7.2.8), no gene assigned.
- NADP + Phosphate + 2-Acetamido-5-oxopentanoate <=> NADPH + n-acetylglutamyl-phosphate in the cytosol. N-Acetyl-L-glutamate-5-semialdehyde:NADP+ 5-oxidoreductase (EC 1.2.1.38), no gene assigned.
- H2O + NAD + 4-Aminobutanal => NADH + 2 H+ + GABA in the cytosol. 4-aminobutanal:NAD+ 1-oxidoreductase (EC 1.2.1.19, 1.2.1.3), no gene assigned.
- H2O + 4-Guanidinobutanamide => NH3 + 4-Guanidinobutanoate in the cytosol. 4-Guanidinobutanamide amidohydrolase (EC 3.5.1.4), no gene assigned.
- NAD + trans-4-Hydroxy-L-proline <=> NADH + H+ + 3-Hydroxy-L-1-pyrroline-5-carboxylate in the cytosol. trans-4-Hydroxy-L-proline:NAD+ 5-oxidoreductase (EC 1.5.1.2, 1.5.1.12), no gene assigned.
- NADP + trans-4-Hydroxy-L-proline <=> NADPH + H+ + 3-Hydroxy-L-1-pyrroline-5-carboxylate in the cytosol. trans-4-Hydroxy-L-proline:NADP+ 5-oxidoreductase (EC 1.5.1.2, 1.5.1.12), no gene assigned.
- H2O + NAD + N4-Acetylaminobutanal => NADH + 2 H+ + 4-Acetamidobutanoate in the cytosol. N4-Acetylaminobutanal:NAD+ oxidoreductase (EC 1.2.1.3), no gene assigned.
- D-Aspartate + 4-Hydroxy-2-oxoglutarate <=> Oxaloacetate + 4-Hydroxy-L-glutamate in the cytosol. D-Aspartate:2-oxoglutarate aminotransferase (EC 2.6.1.21), no gene assigned.